Pathway: Glycolysis / Gluconeogenesis - Natronorubrum daqingense
KEGG pathway hda00010
Organism: Natronorubrum daqingense (Prokaryotes > Archaea > Methanobacteriota > Natronorubrum)
Projected from a reference pathway through KEGG orthologs, so not all of it need apply to this organism.
Class: Metabolism > Carbohydrate metabolism

Glycolysis is the process of converting glucose into pyruvate and generating small amounts of ATP (energy) and NADH (reducing power). It is a central pathway that produces important precursor metabolites: six-carbon compounds of glucose-6P and fructose-6P and three-carbon compounds of glycerone-P, glyceraldehyde-3P, glycerate-3P, phosphoenolpyruvate, and pyruvate. Acetyl-CoA, another important precursor metabolite, is produced by oxidative decarboxylation of pyruvate. When the enzyme genes of this pathway are examined in completely sequenced genomes, the reaction steps of three-carbon compounds from glycerone-P to pyruvate form a conserved core module, which is found in almost all organisms and which sometimes contains operon structures in bacterial genomes. Gluconeogenesis is a synthesis pathway of glucose from noncarbohydrate precursors. It is essentially a reversal of glycolysis with minor variations of alternative paths.

## Gluconeogenesis, oxaloacetate => fructose-6P (module M00003, complete in this genome)
1. Oxaloacetate => Phosphoenolpyruvate. ATP + Oxaloacetate <=> ADP + Phosphoenolpyruvate + CO2 (R00341, EC 4.1.1.49). Catalysed by phosphoenolpyruvate carboxykinase (ATP): BB347_03750.
2. Phosphoenolpyruvate <=> 2-Phospho-D-glycerate. 2-Phospho-D-glycerate <=> Phosphoenolpyruvate + H2O (R00658, EC 4.2.1.11). Catalysed by enolase 1/2/3: BB347_07580.
3. 2-Phospho-D-glycerate <=> 3-Phospho-D-glycerate (R01518, EC 5.4.2.12). Catalysed by 2,3-bisphosphoglycerate-independent phosphoglycerate mutase: BB347_10850.
4. 3-Phospho-D-glycerate <=> 3-Phospho-D-glyceroyl phosphate. ATP + 3-Phospho-D-glycerate <=> ADP + 3-Phospho-D-glyceroyl phosphate (R01512, EC 2.7.2.3). Catalysed by phosphoglycerate kinase: BB347_04090.
5. 3-Phospho-D-glyceroyl phosphate <=> D-Glyceraldehyde 3-phosphate. D-Glyceraldehyde 3-phosphate + Orthophosphate + NAD+ <=> 3-Phospho-D-glyceroyl phosphate + NADH + H+ (R01061, EC 1.2.1.59). Catalysed by glyceraldehyde-3-phosphate dehydrogenase (NAD(P)+) (phosphorylating): BB347_12400. Alternatively: D-Glyceraldehyde 3-phosphate + Orthophosphate + NADP+ <=> 3-Phospho-D-glyceroyl phosphate + NADPH + H+ (R01063, EC 1.2.1.59). Catalysed by glyceraldehyde-3-phosphate dehydrogenase (NAD(P)+) (phosphorylating): BB347_12400.
6. D-Glyceraldehyde 3-phosphate <=> Glycerone phosphate (R01015, EC 5.3.1.1). Catalysed by triosephosphate isomerase (TIM): BB347_05275.
7. Glycerone phosphate + D-Glyceraldehyde 3-phosphate <=> D-Fructose 1,6-bisphosphate. D-Fructose 1,6-bisphosphate <=> Glycerone phosphate + D-Glyceraldehyde 3-phosphate (R01068, EC 4.1.2.13). Catalysed by fructose-bisphosphate aldolase, class I: BB347_02715; fructose-bisphosphate aldolase / 2-amino-3,7-dideoxy-D-threo-hept-6-ulosonate synthase: BB347_01155.
8. D-Fructose 1,6-bisphosphate => D-Fructose 6-phosphate. D-Fructose 1,6-bisphosphate + H2O <=> D-Fructose 6-phosphate + Orthophosphate (R00762, EC 3.1.3.11). Catalysed by fructose-1,6-bisphosphatase I: BB347_02710.

## Pyruvate oxidation, pyruvate => acetyl-CoA (module M00307, complete in this genome)
1. Pyruvate + Thiamin diphosphate => 2-(alpha-Hydroxyethyl)thiamine diphosphate. Pyruvate + Thiamin diphosphate <=> 2-(alpha-Hydroxyethyl)thiamine diphosphate + CO2 (R00014, EC 1.2.4.1). Catalysed by pyruvate dehydrogenase E1 component subunit alpha: BB347_09995, BB347_13035; pyruvate dehydrogenase E1 component subunit beta: BB347_13030.
2. 2-(alpha-Hydroxyethyl)thiamine diphosphate + Enzyme N6-(lipoyl)lysine <=> [Dihydrolipoyllysine-residue acetyltransferase] S-acetyldihydrolipoyllysine + Thiamin diphosphate (R03270, EC 1.2.4.1). Catalysed by pyruvate dehydrogenase E1 component subunit alpha: BB347_09995, BB347_13035; pyruvate dehydrogenase E1 component subunit beta: BB347_13030.
3. [Dihydrolipoyllysine-residue acetyltransferase] S-acetyldihydrolipoyllysine <=> Acetyl-CoA + Enzyme N6-(dihydrolipoyl)lysine. Acetyl-CoA + Enzyme N6-(dihydrolipoyl)lysine <=> CoA + [Dihydrolipoyllysine-residue acetyltransferase] S-acetyldihydrolipoyllysine (R02569, EC 2.3.1.12). Catalysed by pyruvate dehydrogenase E2 component (dihydrolipoyllysine-residue acetyltransferase): BB347_13025.
- Alternative to steps 1-3: Pyruvate => Acetyl-CoA. Pyruvate + CoA + NAD+ <=> Acetyl-CoA + CO2 + NADH + H+ (R00209, EC 1.2.1.104). Catalysed by pyruvate dehydrogenase E1 component subunit alpha: BB347_09995, BB347_13035; pyruvate dehydrogenase E1 component subunit beta: BB347_13030; dihydrolipoyl dehydrogenase: BB347_13020; pyruvate dehydrogenase E2 component (dihydrolipoyllysine-residue acetyltransferase): BB347_13025. Alternatively: 2 Reduced ferredoxin + Acetyl-CoA + CO2 + 2 H+ <=> 2 Oxidized ferredoxin + Pyruvate + CoA (R01196, EC 1.2.7.1, 1.2.7.11). Catalysed by pyruvate ferredoxin oxidoreductase alpha subunit: BB347_01985; pyruvate ferredoxin oxidoreductase beta subunit: BB347_01980; 2-oxoglutarate/2-oxoacid ferredoxin oxidoreductase subunit alpha: BB347_05920; 2-oxoglutarate/2-oxoacid ferredoxin oxidoreductase subunit beta: BB347_05925.
4. Enzyme N6-(dihydrolipoyl)lysine <=> Enzyme N6-(lipoyl)lysine. Enzyme N6-(dihydrolipoyl)lysine + NAD+ <=> Enzyme N6-(lipoyl)lysine + NADH + H+ (R07618, EC 1.8.1.4). Catalysed by dihydrolipoyl dehydrogenase: BB347_13020.

## Glycolysis (Embden-Meyerhof pathway), glucose => pyruvate (module M00001, partly present)
1. alpha-D-Glucose => alpha-D-Glucose 6-phosphate. ATP + alpha-D-Glucose <=> ADP + alpha-D-Glucose 6-phosphate (R01786, EC 2.7.1.2). Catalysed by glucokinase: BB347_10270.
2. alpha-D-Glucose 6-phosphate <=> D-Fructose 6-phosphate (R13199, EC 5.3.1.9). Catalysed by glucose-6-phosphate isomerase: BB347_00810.
3. D-Fructose 6-phosphate => D-Fructose 1,6-bisphosphate. Reaction R00756 or R05805. No gene is listed for this step.
4. D-Fructose 1,6-bisphosphate <=> Glycerone phosphate + D-Glyceraldehyde 3-phosphate. Reaction R01068 (BB347_02715, BB347_01155), as in step 7 of module M00003.
5. Glycerone phosphate <=> D-Glyceraldehyde 3-phosphate. Reaction R01015 (BB347_05275), as in step 6 of module M00003.
6. D-Glyceraldehyde 3-phosphate <=> 3-Phospho-D-glyceroyl phosphate. Reaction R01061 (BB347_12400), as in step 5 of module M00003. Alternatively: Reaction R01063 (BB347_12400), as in step 5 of module M00003.
7. 3-Phospho-D-glyceroyl phosphate <=> 3-Phospho-D-glycerate. Reaction R01512 (BB347_04090), as in step 4 of module M00003.
8. 3-Phospho-D-glycerate <=> 2-Phospho-D-glycerate. Reaction R01518 (BB347_10850), as in step 3 of module M00003.
9. 2-Phospho-D-glycerate <=> Phosphoenolpyruvate. Reaction R00658 (BB347_07580), as in step 2 of module M00003.
10. Phosphoenolpyruvate => Pyruvate. ATP + Pyruvate <=> ADP + Phosphoenolpyruvate (R00200, EC 2.7.1.40). Catalysed by pyruvate kinase: BB347_01070.

## Further reactions
- beta-D-Glucose => beta-D-Glucose 6-phosphate. ATP + beta-D-Glucose <=> ADP + beta-D-Glucose 6-phosphate (R01600, EC 2.7.1.2). Catalysed by glucokinase: BB347_10270.
- alpha-D-Glucose 6-phosphate <=> beta-D-Glucose 6-phosphate (R02739, EC 5.3.1.9). Catalysed by glucose-6-phosphate isomerase: BB347_00810.
- alpha-D-Glucose 6-phosphate <=> beta-D-Fructose 6-phosphate (R02740, EC 5.3.1.9). Catalysed by glucose-6-phosphate isomerase: BB347_00810.
- D-Glyceraldehyde 3-phosphate => 3-Phospho-D-glycerate. D-Glyceraldehyde 3-phosphate + NADP+ + H2O <=> 3-Phospho-D-glycerate + NADPH + H+ (R01058, EC 1.2.1.90). Catalysed by glyceraldehyde-3-phosphate dehydrogenase [NAD(P)+]: BB347_04210.
- D-Glyceraldehyde 3-phosphate => 3-Phospho-D-glycerate. D-Glyceraldehyde 3-phosphate + NAD+ + H2O <=> 3-Phospho-D-glycerate + NADH + H+ (R10860, EC 1.2.1.90). Catalysed by glyceraldehyde-3-phosphate dehydrogenase [NAD(P)+]: BB347_04210.
- Pyruvate <=> Phosphoenolpyruvate. ATP + Pyruvate + H2O <=> AMP + Phosphoenolpyruvate + Orthophosphate (R00199, EC 2.7.9.2). Catalysed by pyruvate, water dikinase: BB347_01040.
- Acetyl-CoA => Acetate. ATP + Acetate + CoA <=> ADP + Acetyl-CoA + Orthophosphate (R00229, EC 6.2.1.13). Catalysed by acetate---CoA ligase (ADP-forming): BB347_04245.
- Acetate => Acetyl-CoA. ATP + Acetate + CoA <=> AMP + Diphosphate + Acetyl-CoA (R00235, EC 6.2.1.1). Catalysed by acetyl-CoA synthetase: BB347_02445, BB347_03515, BB347_03525, BB347_06135, BB347_11490, BB347_11555, BB347_14025.
- Acetaldehyde <=> Acetate. Acetaldehyde + NAD+ + H2O <=> Acetate + NADH + H+ (R00710, EC 1.2.1.3). Catalysed by aldehyde dehydrogenase (NAD+): BB347_02620, BB347_03295, BB347_05680, BB347_11295, BB347_14690.
- Ethanol <=> Acetaldehyde. Ethanol + NAD+ <=> Acetaldehyde + NADH + H+ (R00754, EC 1.1.1.1). Catalysed by alcohol dehydrogenase, propanol-preferring: BB347_07195, BB347_09160, BB347_15225.
- D-Glucose 1-phosphate <=> alpha-D-Glucose 6-phosphate (R00959, EC 5.4.2.2). Catalysed by phosphomannomutase / phosphoglucomutase: BB347_14320.

## Modules complete in this genome
- Glycolysis, core module involving three-carbon compounds (M00002)
- Gluconeogenesis, oxaloacetate => fructose-6P (M00003)
- Pyruvate oxidation, pyruvate => acetyl-CoA (M00307)
